Organism: Salibaculum griseiflavum. Proteins placed by automatic annotation (unreviewed entries).

Sub-pathway: acetyl-CoA from acetate
Step 1 of 2: acetate kinase (EC 2.7.2.1). Genes: ackA (DFK10_09685, A0A2V1P4L8)
  acetate + ATP = acetyl phosphate + ADP [RHEA:11352]

Pathway: acetyl-CoA biosynthesis (metabolic intermediate biosynthesis) in Salibaculum griseiflavum.
